MapMan bin: RNA biosynthesis > RNA polymerase I-dependent transcription > basal transcription factor (TFIa/RRN3)
Species: Capsicum annuum
Database: MapMan bin assignment (PLAZA 5.0)
Identifier: 15.2.1
Parent bin: RNA biosynthesis > RNA polymerase I-dependent transcription

Genes assigned to this bin (1):
- CAN.G1428.5
